DUMP biosynthesis in Planktothrix paucivesiculata PCC 9631

Class: Pyrimidine metabolism. Proteins placed by automatic annotation (unreviewed entries).

Sub-pathway: dUMP from dCTP (dUTP route)
Step 2 of 2: dUTP diphosphatase (EC 3.6.1.23). Genes: dut (PL9631_700012, A0A7Z9E1S7)
  dUTP + H2O = dUMP + diphosphate + H(+) [RHEA:10248]
